Sphingolipid metabolism in Syphacia muris

Class: Lipid metabolism. Proteins placed by automatic annotation (unreviewed entries).

Member. Genes: A0A0N5AF58
  N-(9Z-octadecenoyl)-sphing-4-enine + UDP-alpha-D-xylose = beta-D-xylosyl-(1<->1')-N-(9Z-octadecenoyl)-sphing-4-enine + UDP + H(+) [RHEA:70247]
  UDP-alpha-D-xylose + an N-acylsphing-4-enine = a beta-D-xylosyl-(1<->1')-N-acylsphing-4-enine + UDP + H(+) [RHEA:70243]
Other members. Genes: A0A0N5AM97, A0A0N5AQ71
